Organism: Microbacterium sorbitolivorans. Proteins placed by automatic annotation (unreviewed entries).

Sub-pathway: acetyl-CoA from acetate
Step 1 of 2: acetate kinase (EC 2.7.2.1). Genes: ackA (DTO57_09740, A0A367XYG2)
  acetate + ATP = acetyl phosphate + ADP [RHEA:11352]
Step 2 of 2: phosphate acetyltransferase (EC 2.3.1.8). Genes: DTO57_09745 (A0A367Y121)
  acetyl-CoA + phosphate = acetyl phosphate + CoA [RHEA:19521]

Pathway: acetyl-CoA biosynthesis (metabolic intermediate biosynthesis) in Microbacterium sorbitolivorans.
